Organism: Homo sapiens

Components:
RFPL2 (Ret finger protein-like 2, UniProt O75678)
ZNF410 (Zinc finger protein 410, UniProt Q86VK4)

hu.MAP: huMAP3_00516.1
Evidence: machine learning method evidence used in automatic assertion (ECO:0008004)

Complex: Predicted complex RFPL2-ZNF410
Complex Portal accession: CPX-12846